Calvin cycle in Ciceribacter ferrooxidans

Class: Carbohydrate biosynthesis. Proteins placed by automatic annotation (unreviewed entries).

Member: fructose-bisphosphate aldolase (EC 4.1.2.13). Genes: EUU22_16055 (A0A4Q2T1C0)
  beta-D-fructose 1,6-bisphosphate = D-glyceraldehyde 3-phosphate + dihydroxyacetone phosphate [RHEA:14729]
